One subsystem of 16bestgem Fucus serratus MALE, a genome-scale metabolic model of Fucus serratus: 6 reactions and 18 genes.

- 2 H2O + 3,8-divinyl protochlorophyllide a + 2 a reduced ferredoxin [iron-sulfur] cluster + 2 ATP → chlorophyllide a2 + 2 an oxidized ferredoxin [iron-sulfur] cluster + 2 ADP + 2 phosphate in the cytosol. RXN-17485, encoded by F_serratus_M_contig5185_15185_1.
- uroporphyrinogen-III + 4 H+ → coproporphyrinogen III + 4 CO2 in the cytosol. Uroporphyrinogen-III carboxy-lyase, encoded by (F_serratus_M_contig1409_2949_1) or (F_serratus_M_contig702_18221_1) or (F_serratus_M_contig137_2698_1) or (F_serratus_M_contig2029_6150_1).
- coproporphyrinogen III + dioxygen + 2 H+ → protoporphyrinogen IX + 2 CO2 + 2 H2O in the cytosol. Coproporphyrinogen:oxygen oxidoreductase(decarboxylating), encoded by (F_serratus_M_contig298_9619_1) or (F_serratus_M_contig474_14237_1) or (F_serratus_M_contig298_9619_1 and F_serratus_M_contig474_14237_1) or (F_serratus_M_contig14_2896_1).
- protoporphyrinogen IX + 3 dioxygen → protoporphyrin IX + 3 hydrogen peroxide in the cytosol. Protoporphyrinogen-IX:oxygen oxidoreductase, encoded by (F_serratus_M_contig1415_3004_1) or (F_serratus_M_contig938_20749_1).
- ATP + protoporphyrin IX + Mg2+ + H2O → 3 H+ + Mg-protoporphyrin + phosphate + ADP in the cytosol. Mg-protoporphyrin IX magnesium-lyase, encoded by (F_serratus_M_contig2056_6269_1 and F_serratus_M_contig5185_15193_1) or (F_serratus_M_contig784_19088_1) or (F_serratus_M_contig95_20837_1) or (F_serratus_M_contig1166_1360_1) or (F_serratus_M_contig5185_15193_1) or (F_serratus_M_contig340_10913_1).
- S-adenosyl-L-methionine + Mg-protoporphyrin → S-adenosyl-L-homocysteine + magnesium-protoporphyrin IX 13-monomethyl ester in the cytosol. S-adenosyl-L-methionine:magnesium-protoporphyrin-IX, encoded by F_serratus_M_contig6466_17407_1 and F_serratus_M_contig2888_9254_1.

Subsystem: 3,8-divinyl-chlorophyllide a biosynthesis III (aerobic, light independent)